Organism: Solanum tuberosum
Source: MapMan bin assignment (Mercator4 v7, UniTato)

Genes assigned to this bin (2):
- Soltu.DM.06G026480
- Soltu.DM.03G027990

MapMan bin: RNA homeostasis > mRNA silencing > miRNA pathway > RNA-induced silencing complex (RISC) assembly and export > regulatory protein *(SUO)
Identifier: 16.5.1.2.6
Parent bin: RNA homeostasis > mRNA silencing > miRNA pathway > RNA-induced silencing complex (RISC) assembly and export
